Organism: Punica granatum
Source: MapMan bin assignment (PLAZA 5.0)

Catalytic component DPMS1 (1):
PGR083G1742

Membrane-anchor component DPMS2 (1):
PGR031G2620

Membrane-anchor component DPMS3 (2):
PGR004G1711, PGR044G2731

MapMan bin: Protein modification > glycosylation > N-linked glycosylation > DPMS dolichol-phosphate-mannose synthase complex
Identifier: 18.1.1.2
Parent bin: Protein modification > glycosylation > N-linked glycosylation
Child terms with annotated genes: Protein modification > glycosylation > N-linked glycosylation > DPMS dolichol-phosphate-mannose synthase complex > catalytic component DPMS1 (1); Protein modification > glycosylation > N-linked glycosylation > DPMS dolichol-phosphate-mannose synthase complex > membrane-anchor component DPMS2 (1); Protein modification > glycosylation > N-linked glycosylation > DPMS dolichol-phosphate-mannose synthase complex > membrane-anchor component DPMS3 (2)
